Lipopolysaccharide biosynthesis in Cohaesibacter celericrescens

Class: Bacterial outer membrane biogenesis. Proteins placed by automatic annotation (unreviewed entries).

Member: 3-deoxy-8-phosphooctulonate synthase (EC 2.5.1.55). Genes: kdsA (C0081_09640, A0A2N5XSX6)
  D-arabinose 5-phosphate + phosphoenolpyruvate + H2O = 3-deoxy-alpha-D-manno-2-octulosonate-8-phosphate + phosphate [RHEA:14053]
